Pathway: Homologous recombination - Polypterus senegalus (gray bichir)
KEGG pathway psex03440
Organism: Polypterus senegalus (gray bichir) (Eukaryotes > Animals > Fishes > other Actinopterygii)
Projected from a reference pathway through KEGG orthologs, so not all of it need apply to this organism.
Class: Genetic Information Processing > Replication and repair

Homologous recombination (HR) is essential for the accurate repair of DNA double-strand breaks (DSBs), potentially lethal lesions. HR takes place in the late S-G2 phase of the cell cycle and involves the generation of a single-stranded region of DNA, followed by strand invasion, formation of a Holliday junction, DNA synthesis using the intact strand as a template, branch migration and resolution. It is investigated that RecA/Rad51 family proteins play a central role. The breast cancer susceptibility protein Brca2 and the RecQ helicase BLM (Bloom syndrome mutated) are tumor suppressors that maintain genome integrity, at least in part, through HR.

[Interactions and regulation (reference wiring, genes placed by orthology)]
* rad50 binds mre11a.
* brip1 binds topbp1.
* babam1 binds babam2, brcc3 and abraxas1.

[Genes]
* 120516496: polyribonucleotide nucleotidyltransferase [K00962; EC 2.7.7.8]
* cdk1 (120540527): cyclin-dependent kinase 1 [K02087; EC 2.7.11.22, 2.7.11.23]
* cdk2 (120525203): cyclin-dependent kinase 2 [K02206; EC 2.7.11.22]
* mcm5 (120537476): DNA replication licensing factor MCM5 [K02209; EC 5.6.2.3]
* mcm7 (120525242): DNA replication licensing factor MCM7 [K02210; EC 5.6.2.3]
* mcm4 (120530212): DNA replication licensing factor MCM4 [K02212; EC 5.6.2.3]
* pold1 (120542112): DNA polymerase delta catalytic subunit [K02327; EC 2.7.7.7]
* pold2 (120538962): DNA polymerase delta subunit 2 [K02328]
* mcm2 (120540576): DNA replication licensing factor MCM2 [K02540; EC 5.6.2.3]
* 120525820: DNA replication licensing factor MCM3 [K02541; EC 5.6.2.3]
* mcm3l (120529863): MCM3 minichromosome maintenance deficient 3 (S. cerevisiae), like [K02541; EC 5.6.2.3]
* mcm6 (120531715): DNA replication licensing factor MCM6 [K02542; EC 5.6.2.3]
* rad1 (120527280): cell cycle checkpoint protein RAD1 [K02830; EC 3.1.11.2]
* ssbp1 (120539311): single-stranded DNA-binding protein, mitochondrial [K03111]
* top3b (120540629): DNA topoisomerase 3-beta-1 isoform X1 [K03165; EC 5.6.2.1]
* top3a (120542464): DNA topoisomerase 3-alpha [K03165; EC 5.6.2.1]
* pold3 (120523924): DNA polymerase delta subunit 3 [K03504]
* pold4 (120538114): DNA polymerase delta subunit 4 isoform X1 [K03505]
* tp53 (120525038): cellular tumor antigen p53 isoform X1 [K04451]
* rad51 (120518929): DNA repair protein RAD51 homolog 1 [K04482]
* atm (120523299): serine-protein kinase ATM isoform X1 [K04728; EC 2.7.11.1]
* atr (120533470): serine/threonine-protein kinase ATR isoform X1 [K06640; EC 2.7.11.1]
* chek2 (120539988): serine/threonine-protein kinase Chk2 isoform X1 [K06641; EC 2.7.11.1]
* rad17 (120532832): cell cycle checkpoint protein RAD17 [K06662]
* rpa1 (120531627): replication protein A 70 kDa DNA-binding subunit [K07466]
* mlh1 (120515443): DNA mismatch repair protein Mlh1 isoform X1 [K08734]
* msh6 (120516546): DNA mismatch repair protein Msh6 [K08737]
* mus81 (120539240): crossover junction endonuclease MUS81 [K08991; EC 3.1.22.-]
* 120534180: ubiquitin-conjugating enzyme E2 N [K10580; EC 2.3.2.23]
* herc2 (120523414): E3 ubiquitin-protein ligase HERC2 isoform X1 [K10595; EC 2.3.2.26]
* rad18 (120541476): E3 ubiquitin-protein ligase RAD18 [K10627; EC 2.3.2.27]
* rnf8 (120516620): E3 ubiquitin-protein ligase rnf8 [K10667; EC 2.3.2.27]
* bard1 (120530764): BRCA1-associated RING domain protein 1 isoform X1 [K10683]
* ube2v2 (120530213): ubiquitin-conjugating enzyme E2 variant 2 [K10704]
* 120538004: ubiquitin-conjugating enzyme E2 variant 1 isoform X1 [K10704]
* topbp1 (120529566): DNA topoisomerase 2-binding protein 1 isoform X1 [K10728]
* recql4 (120515952): ATP-dependent DNA helicase Q4 isoform X1 [K10730; EC 5.6.2.4]
* rpa2 (120517830): replication protein A 32 kDa subunit [K10739]
* rpa3 (120515577): replication protein A 14 kDa subunit [K10740]
* dna2 (120516235): DNA replication ATP-dependent helicase/nuclease Dna2 [K10742; EC 5.6.2.3, 3.1.-.-]
* exo1 (120516857): exonuclease 1 [K10746; EC 3.1.-.-]
* lig1 (120522982): DNA ligase 1 [K10747; EC 6.5.1.1, 6.5.1.6, 6.5.1.7]
* mre11a (120523091): double-strand break repair protein MRE11 [K10865]
* rad50 (120542272): DNA repair protein RAD50 [K10866; EC 3.6.-.-]
* rad51c (120531441): DNA repair protein RAD51 homolog 3 [K10870]
* rad51d (120531334): DNA repair protein RAD51 homolog 4 isoform X1 [K10871]
* rad52 (120539705): DNA repair protein RAD52 homolog isoform X1 [K10873]
* rad54b (120515553): DNA repair and recombination protein RAD54B isoform X1 [K10877; EC 5.6.2.-]
* xrcc2 (120529859): DNA repair protein XRCC2 [K10879]
* xrcc3 (120518808): DNA repair protein XRCC3 [K10880]
* eme1 (120517671): crossover junction endonuclease EME1 [K10882; EC 3.1.22.-]
* fancm (120518531): Fanconi anemia group M protein isoform X1 [K10896]
* wrn (120532620): LOW QUALITY PROTEIN: Werner syndrome ATP-dependent helicase homolog [K10900; EC 5.6.2.4]
* blm (120541459): Bloom syndrome protein homolog isoform X1 [K10901; EC 5.6.2.4]
* recql5 (120517274): ATP-dependent DNA helicase Q5 isoform X1 [K10902; EC 5.6.2.4]
* hus1 (120529465): checkpoint protein HUS1 isoform X1 [K10903]
* rmi1 (120527320): recQ-mediated genome instability protein 1 [K10990]
* rad9a (120538110): cell cycle checkpoint control protein RAD9A [K10994; EC 3.1.11.2]
* 120514479: histone H2A-like [K11251]
* 120514639: histone H2A-like [K11251]
* 120514654: histone H2A-like [K11251]
* 120514655: histone H2A-like [K11251]
* 120514656: histone H2A [K11251]
* 120514657: histone H2A-like [K11251]
* 120514658: histone H2A-like [K11251]
* 120514659: histone H2A-like [K11251]
* 120514660: histone H2A-like [K11251]
* 120514661: histone H2A-like [K11251]
* 120514802: histone H2A-like [K11251]
* 120515101: histone H2A-like [K11251]
* 120515105: histone H2A-like [K11251]
* 120515131: histone H2A-like [K11251]
* 120515133: histone H2A-like [K11251]
* 120515815: histone H2A-like [K11251]
* 120515816: histone H2A-like [K11251]
* 120515820: histone H2A-like isoform X1 [K11251]
* 120515822: histone H2A-like [K11251]
* 120515823: histone H2A-like [K11251]
* 120515824: histone H2A-like [K11251]
* 120519306: histone H2A-like [K11251]
* 120521067: histone H2A-like [K11251]
* 120524249: late histone H2A.2.2-like [K11251]
* 120524250: late histone H2A.2.2-like [K11251]
* 120530671: core histone macro-H2A.2 isoform X1 [K11251]
* 120532796: histone H2A.Z [K11251]
* 120533339: histone H2A-like [K11251]
* 120533340: histone H2A-like [K11251]
* 120533341: histone H2A-like [K11251]
* 120533342: histone H2A-like [K11251]
* 120533343: histone H2A-like [K11251]
* 120533344: histone H2A-like [K11251]
* 120533345: histone H2A-like [K11251]
* 120535703: histone H2A-like [K11251]
* 120535922: histone H2A [K11251]
* 120536317: histone H2A-like [K11251]
* 120536322: histone H2A-like [K11251]
* 120536326: histone H2A-like [K11251]
* 120538118: histone H2A-like [K11251]
* 120538335: histone H2A-like [K11251]
* 120538337: histone H2A-like [K11251]
* 120538341: histone H2A-like [K11251]
* 120538361: histone H2A-like [K11251]
* 120538822: histone H2A.V [K11251]
* 120541925: core histone macro-H2A.1 isoform X1 [K11251]
* 120543517: histone H2A-like [K11251]
* 120543518: histone H2A-like [K11251]
* 120543519: histone H2A-like [K11251]
* 120543520: histone H2A-like [K11251]
* pds5b (120523990): sister chromatid cohesion protein PDS5 homolog B [K11267]
* pds5a (120527663): sister chromatid cohesion protein PDS5 homolog A [K11267]
* 120514478: histone H1-like [K11275]
* 120514633: histone H1-like [K11275]
* 120514634: histone H1-like [K11275]
* 120514636: histone H1-like [K11275]
* 120514637: histone H1-like [K11275]
* 120514638: histone H1-like [K11275]
* 120514992: histone H1-like [K11275]
* 120521134: histone H1-like [K11275]
* 120533330: histone H1-like [K11275]
* 120533331: histone H1-like [K11275]
* 120533332: histone H1-like [K11275]
* 120534667: histone H1-like [K11275]
* 120536316: histone H1-like [K11275]
* 120536327: histone H1-like [K11275]
* 120538331: histone H1-like [K11275]
* 120538340: histone H1-like [K11275]
* 120538357: histone H1-like [K11275]
* 120543512: histone H1-like [K11275]
* 120543513: histone H1-like [K11275]
* brcc3 (120537521): lys-63-specific deubiquitinase BRCC36 [K11864; EC 3.4.19.-]
* babam2 (120526393): BRISC and BRCA1-A complex member 2 [K12173]
* slx1b (120524982): structure-specific endonuclease subunit SLX1 isoform X1 [K15078; EC 3.6.1.-]
* gen1 (120525641): flap endonuclease GEN homolog 1 [K15338; EC 3.1.-.-]
* brip1 (120531373): Fanconi anemia group J protein isoform X1 [K15362; EC 5.6.2.3]
* rmi2 (120543032): recQ-mediated genome instability protein 2 [K15365]
* pias4a (120537757): E3 SUMO-protein ligase PIAS4 [K16065; EC 2.3.2.27]
* sycp3 (120525925): synaptonemal complex protein 3 [K19528]
* abraxas1 (120533053): BRCA1-A complex subunit Abraxas 1 [K20774]
* babam1 (120537839): BRISC and BRCA1-A complex member 1 [K20776]
* tp53bp1 (120540517): tumor suppressor p53-binding protein 1 [K20915]
* nsmce2 (120516325): E3 SUMO-protein ligase NSE2 isoform X1 [K22756; EC 2.3.2.-]
* fignl1 (120515932): fidgetin-like protein 1 [K22766; EC 5.6.2.-]
* smc5 (120527387): structural maintenance of chromosomes protein 5 [K22803]
* smc6 (120525642): structural maintenance of chromosomes protein 6 isoform X1 [K22804]
* spidr (120530205): DNA repair-scaffolding protein isoform X1 [K22806]
* nsmce1 (120543206): non-structural maintenance of chromosomes element 1 homolog [K22817; EC 2.3.2.27]
* ndnl2 (120542689): necdin-like 2 isoform X1 [K22823]
* nsmce4a (120517454): non-structural maintenance of chromosomes element 4 homolog A [K22825]
* zswim7 (120531550): zinc finger SWIM domain-containing protein 7 [K25770]
